One subsystem of AGORA2 Pantoea agglomerans MP2, a genome-scale metabolic model of Pantoea agglomerans MP2, version 2.01: 5 reactions and 3 genes.
Reactions are grouped by the subsystem they have in other AGORA2 strains.

reaction | equation | compartment | EC | gene rule | PMID
galactarate dehydratase | D-Galactarate => 5-Dehydro-4-deoxy-D-glucarate + H2O | cytoplasm | 4.2.1.42 | Pantoea_agglomerans_MP2__.RAST.CDS.3241 | -
5-dehydro-4-deoxyglucarate aldolase | 5-Dehydro-4-deoxy-D-glucarate => 2-Hydroxy-3-oxopropanoate + Pyruvate | cytoplasm | 4.1.2.20 | Pantoea_agglomerans_MP2__.RAST.CDS.3237 | -
2-dehydro-3-deoxyglucarate aldolase (EC 4.1.2.20) | 2-Hydroxy-3-oxopropanoate + Pyruvate <=> 2-Dehydro-3-deoxy-D-glucarate | cytoplasm | 4.1.2.20 | Pantoea_agglomerans_MP2__.RAST.CDS.3237 | -
glucarate dehydratase | D-glucarate(2-) => 5-Dehydro-4-deoxy-D-glucarate + H2O | cytoplasm | 4.2.1.40 | Pantoea_agglomerans_MP2__.RAST.CDS.3238 | -
D-glucarate hydro-lyase | D-glucarate(2-) => 2-Dehydro-3-deoxy-D-glucarate + H2O | cytoplasm | 4.2.1.40 | Pantoea_agglomerans_MP2__.RAST.CDS.3238 | -

Subsystem: Ascorbate and aldarate metabolism